(S)-allantoin degradation in Pisolithus tinctorius Marx 270

Class: Nitrogen metabolism. Proteins placed by automatic annotation (unreviewed entries).

Sub-pathway: allantoate from (S)-allantoin
Step 1 of 1: allantoinase (EC 3.5.2.5). Genes: M404DRAFT_254861 (A0A0C3NKM5)
  (S)-allantoin + H2O = allantoate + H(+) [RHEA:17029]
